Organism: Methylophaga nitratireducenticrescens. Proteins placed by automatic annotation (unreviewed entries).

Sub-pathway: glycine from L-serine
Step 1 of 1: glycine hydroxymethyltransferase (EC 2.1.2.1). Genes: glyA (Q7A_2278, I1XL19)
  (6R)-5,10-methylene-5,6,7,8-tetrahydrofolate + glycine + H2O = (6S)-5,6,7,8-tetrahydrofolate + L-serine [RHEA:15481]

Pathway: glycine biosynthesis (amino-acid biosynthesis) in Methylophaga nitratireducenticrescens.
